Pathway: Riboflavin metabolism - Aerococcus urinae
KEGG pathway aun00740
Organism: Aerococcus urinae (Prokaryotes > Bacteria > Bacilli > Aerococcus)
Projected from a reference pathway through KEGG orthologs, so not all of it need apply to this organism.
Only part of this genome's gene assignments is listed here.
Class: Metabolism > Metabolism of cofactors and vitamins

## Reactions
* Riboflavin => FMN. ATP + Riboflavin <=> ADP + FMN (R00549, EC 2.7.1.26). Catalysed by riboflavin kinase / FMN adenylyltransferase: AWM73_04240.
* FMN => FAD. ATP + FMN <=> Diphosphate + FAD (R00161, EC 2.7.7.2). Catalysed by riboflavin kinase / FMN adenylyltransferase: AWM73_04240.
* FMN => Reduced FMN. Reduced FMN + NADP+ <=> FMN + NADPH + H+ (R05706, EC 1.5.1.38). Catalysed by FMN reductase: AWM73_05115.
* Dimethylallyl diphosphate => Dimethylallyl phosphate. Dimethylallyl diphosphate + H2O <=> Dimethylallyl phosphate + Orthophosphate (R12896, EC 3.6.1.-). Catalysed by ADP-ribose diphosphatase: AWM73_02895.
* Prenol => Dimethylallyl phosphate. Prenol + ATP <=> Dimethylallyl phosphate + ADP (R12897, EC 2.7.1.-). Catalysed by hydroxyethylthiazole kinase: AWM73_00160.
